Biotin metabolism in Meyerozyma guilliermondii (strain ATCC 6260 / CBS 566 / DSM 6381 / JCM 1539 / NBRC 10279 / NRRL Y-324)
Subsystem of Path2Models BMID000000141588, a genome-scale metabolic model of Meyerozyma guilliermondii (strain ATCC 6260 / CBS 566 / DSM 6381 / JCM 1539 / NBRC 10279 / NRRL Y-324). It holds 5 reactions and 3 genes.
The model assigns no subsystems; reactions are grouped by the KEGG pathway of their KEGG reaction, so a group may be only a fragment of its pathway. Arrows are two-way because the pipeline did not curate directions.

- H(+) + AMP + Holo-[carboxylase] <=> biotinyl-5'-AMP + Apo-[carboxylase] in the intracellular. Biotinyl-5'-AMP:apo-[carboxylase] ligase (AMP-forming) (EC 6.3.4.10, 6.3.4.11, 6.3.4.15, 6.3.4.9), encoded by PGUG_01114.
- H(+) + ATP + biotin <=> diphosphate(3-) + biotinyl-5'-AMP in the intracellular. biotin:CoA ligase (AMP-forming) (EC 6.2.1.11, 6.3.4.10, 6.3.4.11, 6.3.4.15, 6.3.4.9), encoded by PGUG_01114.
- 2 H(+) + dethiobiotin(1-) + 2 S-adenosyl-L-methionine + 2 e(-) + a sulfur acceptor <=> biotin + 2 5'-deoxyadenosine + 2 L-methionine zwitterion in the intracellular. dethiobiotin:sulfur sulfurtransferase (EC 2.8.1.6), encoded by BIO2.
- CO(2) + holo-[acyl-carrier protein] + 3-Ketopimeloyl-[acp] methyl ester <=> carboxyacetyl-[acyl-carrier protein] + Glutaryl-[acp] methyl ester in the intracellular. glutaryl-[acp]-methyl-ester:malonyl-[acyl-carrier protein] C-acyltransferase (decarboxylating) (EC 2.3.1.179, 2.3.1.41), encoded by CEM1.
- CO(2) + holo-[acyl-carrier protein] + 3-Ketoglutaryl-[acp] methyl ester <=> carboxyacetyl-[acyl-carrier protein] + Malonyl-[acp] methyl ester in the intracellular. malonyl-[acyl-carrier protein]-methyl-ester:malonyl-[acyl-carrier protein] C-acyltransferase (EC 2.3.1.179, 2.3.1.41), encoded by CEM1.

Genes: PGUG_01114, BIO2, CEM1